Glycerol degradation via glycerol kinase pathway in Caproiciproducens galactitolivorans

Class: Polyol metabolism. Proteins placed by automatic annotation (unreviewed entries).

Sub-pathway: sn-glycerol 3-phosphate from glycerol
Step 1 of 1: glycerol kinase (EC 2.7.1.30). Genes: glpK (CAGA_06830, A0A4Z0Y0P5)
  glycerol + ATP = sn-glycerol 3-phosphate + ADP + H(+) [RHEA:21644]
